Butirosin and neomycin biosynthesis in Methanocaldococcus sp. (strain FS406-22)
Subsystem of Path2Models BMID000000140865, a genome-scale metabolic model of Methanocaldococcus sp. (strain FS406-22). It holds 1 reaction and 1 gene.
The model assigns no subsystems; reactions are grouped by the KEGG pathway of their KEGG reaction, so a group may be only a fragment of its pathway. Arrows are two-way because the pipeline did not curate directions.

reaction | equation | compartment | EC | gene rule | PMID
FMNH2:NADP+ oxidoreductase | 2 H(+) + flavin mononucleotide + NADPH <-> FMNH2 + NADP(+) | intracellular | 1.5.1.-, 1.5.1.29, 1.5.1.38, 1.5.1.39 | MetaCyc_GI4H_179_MONOMER | -